A KEGG organism pathway
Organism: Shewanella cyperi (Prokaryotes > Bacteria > other Gammaproteobacteria > Shewanella)
Genes are placed on KEGG's reference pathway by orthology. The organism may not use every step.
Only part of this genome's gene assignments is listed here.

Reactions:
L-Asparagine => L-Aspartate. L-Asparagine + H2O <=> L-Aspartate + Ammonia (R00485, EC 3.5.1.1). Catalysed by L-asparaginase: ansA (JYB88_09065).
3-Cyano-L-alanine => gamma-Glutamyl-beta-cyanoalanine. 3-Cyano-L-alanine + L-Glutamate <=> gamma-Glutamyl-beta-cyanoalanine + H2O (R03970, EC 2.3.2.2). Catalysed by gamma-glutamyltranspeptidase / glutathione hydrolase: ggt (JYB88_10440), ggt (JYB88_14610).
3-Aminopropiononitrile => gamma-Glutamyl-beta-aminopropiononitrile. 3-Aminopropiononitrile + L-Glutamate <=> gamma-Glutamyl-beta-aminopropiononitrile + H2O (R03971, EC 2.3.2.2). Catalysed by gamma-glutamyltranspeptidase / glutathione hydrolase: ggt.
Dhurrin => (S)-4-Hydroxymandelonitrile. Dhurrin + H2O <=> (S)-4-Hydroxymandelonitrile + beta-D-Glucose (R10035, EC 3.2.1.21). Catalysed by beta-glucosidase: JYB88_05825.
Prunasin => Mandelonitrile. Prunasin + H2O <=> Mandelonitrile + D-Glucose (R02558, EC 3.2.1.21). Catalysed by beta-glucosidase: JYB88_05825.
Amygdalin => Prunasin. Prunasin + D-Glucose <=> Amygdalin + H2O (R02985, EC 3.2.1.21). Catalysed by beta-glucosidase: JYB88_05825.
Lotaustralin => (2R)-2-Hydroxy-2-methylbutanenitrile. Lotaustralin + H2O <=> (2R)-2-Hydroxy-2-methylbutanenitrile + beta-D-Glucose (R10039, EC 3.2.1.21). Catalysed by beta-glucosidase: JYB88_05825.
Linamarin => Acetone cyanohydrin. Linamarin + H2O <=> Acetone cyanohydrin + beta-D-Glucose (R10040, EC 3.2.1.21). Catalysed by beta-glucosidase: JYB88_05825.

The pathway described above: Cyanoamino acid metabolism - Shewanella cyperi
KEGG pathway scyp00460
Class: Metabolism > Metabolism of other amino acids
